L-arabinan degradation in Grosmannia clavigera kw1407

Class: Glycan metabolism. Proteins placed by automatic annotation (unreviewed entries).

Other members. Genes: CMQ_6950 (F0X7P7), CMQ_3324 (F0XAR8), CMQ_498 (F0XCC7), CMQ_8310 (F0XL68), CMQ_6091 (F0XLA2)
